Pyruvate metabolism - Ensifer aridi
KEGG pathway eaw00620
Organism: Ensifer aridi (Prokaryotes > Bacteria > Alphaproteobacteria > Ensifer)
Genes are placed on KEGG's reference pathway by orthology. The organism may not use every step.
Only part of this genome's gene assignments is listed here.
Class: Metabolism > Carbohydrate metabolism

[CAM (Crassulacean acid metabolism), light (module M00169, complete in this genome)]
(1) (S)-Malate <=> Pyruvate + CO2. (S)-Malate + NADP+ <=> Pyruvate + CO2 + NADPH + H+ (R00216, EC 1.1.1.40). Catalysed by malate dehydrogenase (oxaloacetate-decarboxylating)(NADP+): ACEP9W_04395.
(2) Pyruvate <=> Phosphoenolpyruvate. ATP + Pyruvate + Orthophosphate <=> AMP + Phosphoenolpyruvate + Diphosphate (R00206, EC 2.7.9.1). Catalysed by pyruvate, orthophosphate dikinase: ppdK (ACEP9W_09305).

[Further reactions]
- Pyruvate + Thiamin diphosphate => 2-(alpha-Hydroxyethyl)thiamine diphosphate. Pyruvate + Thiamin diphosphate <=> 2-(alpha-Hydroxyethyl)thiamine diphosphate + CO2 (R00014, EC 1.2.4.1). Catalysed by pyruvate dehydrogenase E1 component subunit alpha: pdhA (ACEP9W_06625).
- 2-(alpha-Hydroxyethyl)thiamine diphosphate + Enzyme N6-(lipoyl)lysine <=> [Dihydrolipoyllysine-residue acetyltransferase] S-acetyldihydrolipoyllysine + Thiamin diphosphate (R03270, EC 1.2.4.1). Catalysed by pyruvate dehydrogenase E1 component subunit alpha: pdhA.
- Enzyme N6-(dihydrolipoyl)lysine <=> Enzyme N6-(lipoyl)lysine. Enzyme N6-(dihydrolipoyl)lysine + NAD+ <=> Enzyme N6-(lipoyl)lysine + NADH + H+ (R07618, EC 1.8.1.4). Catalysed by dihydrolipoyl dehydrogenase: lpdA (ACEP9W_06590), lpdA (ACEP9W_15405), lpdA (ACEP9W_16165).
- Oxaloacetate <=> (S)-Malate. (S)-Malate + NAD+ <=> Oxaloacetate + NADH + H+ (R00342, EC 1.1.1.37). Catalysed by malate dehydrogenase: mdh (ACEP9W_15365).
- Phosphoenolpyruvate => Pyruvate. ATP + Pyruvate <=> ADP + Phosphoenolpyruvate (R00200, EC 2.7.1.40). Catalysed by pyruvate kinase: pyk (ACEP9W_16860).
- Pyruvate => Oxaloacetate. ATP + Pyruvate + HCO3- <=> ADP + Orthophosphate + Oxaloacetate (R00344, EC 6.4.1.1). Catalysed by pyruvate carboxylase: pyc (ACEP9W_14450).
- Acetyl-CoA => Malonyl-CoA. ATP + Acetyl-CoA + HCO3- <=> ADP + Orthophosphate + Malonyl-CoA (R00742, EC 6.4.1.2). Catalysed by acetyl-CoA carboxylase, biotin carboxylase subunit: accC (ACEP9W_07315); acetyl-CoA carboxylase carboxyl transferase subunit beta: accD (ACEP9W_14005); acetyl-CoA carboxylase biotin carboxyl carrier protein: accB (ACEP9W_07310); acetyl-CoA/propionyl-CoA/long-chain acyl-CoA carboxylase, biotin carboxylase, biotin carboxyl carrier protein: ACEP9W_24410.
- Acetyl-CoA => alpha-Isopropylmalate. alpha-Isopropylmalate + CoA <=> Acetyl-CoA + 3-Methyl-2-oxobutanoic acid + H2O (R01213, EC 2.3.3.13). Catalysed by 2-isopropylmalate synthase: leuA (ACEP9W_01440), cimA (ACEP9W_08370).
- Phosphoenolpyruvate => Pyruvate. Nucleoside triphosphate + Pyruvate <=> NDP + Phosphoenolpyruvate (R02320, EC 2.7.1.40). Catalysed by pyruvate kinase: pyk.
- (S)-Malate <=> Fumarate. (S)-Malate <=> Fumarate + H2O (R01082, EC 4.2.1.2). Catalysed by fumarate hydratase, class II: fumC (ACEP9W_04305).
- Acetaldehyde <=> Acetate. Acetaldehyde + NAD+ + H2O <=> Acetate + NADH + H+ (R00710, EC 1.2.1.3). Catalysed by aldehyde dehydrogenase (NAD+): ACEP9W_18000.
- Acetaldehyde <=> Acetate. Acetaldehyde + NADP+ + H2O <=> Acetate + NADPH + H+ (R00711, EC 1.2.1.-). Catalysed by aldehyde dehydrogenase: adh (ACEP9W_01585).
- Ethanol <=> Acetaldehyde. Ethanol + NAD+ <=> Acetaldehyde + NADH + H+ (R00754, EC 1.1.1.1). Catalysed by S-(hydroxymethyl)glutathione dehydrogenase / alcohol dehydrogenase: ACEP9W_06910, ACEP9W_27760.
- (R)-S-Lactoylglutathione => (R)-Lactate. (R)-S-Lactoylglutathione + H2O <=> Glutathione + (R)-Lactate (R01736, EC 3.1.2.6). Catalysed by hydroxyacylglutathione hydrolase: ACEP9W_01705.

[Modules complete in this genome]
- CAM (Crassulacean acid metabolism), light (M00169)
